A KEGG organism pathway
Organism: Nonomuraea coxensis (Prokaryotes > Bacteria > Actinomycetota > Nonomuraea)
Genes are placed on KEGG's reference pathway by orthology. The organism may not use every step.

Reaction sequence 1:
1. L-Ornithine <=> L-Glutamate 5-semialdehyde. L-Ornithine + 2-Oxoglutarate <=> L-Glutamate 5-semialdehyde + L-Glutamate (R00667, EC 2.6.1.13). Catalysed by ornithine--oxo-acid transaminase: rocD (Nocox_10980).
2. L-Glutamate 5-semialdehyde <=> (S)-1-Pyrroline-5-carboxylate. L-Glutamate 5-semialdehyde <=> (S)-1-Pyrroline-5-carboxylate + H2O (R03314). Non-enzymatic.
3. (S)-1-Pyrroline-5-carboxylate <=> L-Proline. L-Proline + NAD+ <=> (S)-1-Pyrroline-5-carboxylate + NADH + H+ (R01248, EC 1.5.1.2). Catalysed by pyrroline-5-carboxylate reductase: proC1 (Nocox_01905), proC2 (Nocox_21775). Alternatively: L-Proline + NADP+ <=> (S)-1-Pyrroline-5-carboxylate + NADPH + H+ (R01251, EC 1.5.1.2). Catalysed by pyrroline-5-carboxylate reductase: proC1, proC2.
4. L-Proline => (S)-1-Pyrroline-5-carboxylate. L-Proline + Quinone <=> (S)-1-Pyrroline-5-carboxylate + Hydroquinone (R01253, EC 1.5.5.2). Catalysed by proline dehydrogenase: fadM1 (Nocox_01900), fadM3 (Nocox_16220).

Reaction sequence 2:
1. L-Glutamate => L-Glutamyl 5-phosphate. ATP + L-Glutamate <=> ADP + L-Glutamyl 5-phosphate (R00239, EC 2.7.2.11). Catalysed by glutamate 5-kinase: proB (Nocox_31930).
2. L-Glutamyl 5-phosphate => L-Glutamate 5-semialdehyde. L-Glutamate 5-semialdehyde + Orthophosphate + NADP+ <=> L-Glutamyl 5-phosphate + NADPH + H+ (R03313, EC 1.2.1.41). Catalysed by glutamate-5-semialdehyde dehydrogenase: proA (Nocox_31925).
3. L-Glutamate 5-semialdehyde <=> (S)-1-Pyrroline-5-carboxylate. L-Glutamate 5-semialdehyde <=> (S)-1-Pyrroline-5-carboxylate + H2O (R03314). Non-enzymatic.
4. (S)-1-Pyrroline-5-carboxylate <=> L-Proline. Reaction R01251 (proC1, proC2), as in step 3 of reaction sequence 1.

Reaction sequence 3 (genes listed for only part of it):
1. L-Arginine => L-Ornithine. L-Arginine + H2O <=> L-Ornithine + Urea (R00551, EC 3.5.3.1). Catalysed by arginase: rocF (Nocox_07365), arg (Nocox_37620). Alternatively: L-Arginine + 2 H2O <=> L-Ornithine + CO2 + 2 Ammonia (R13308, EC 3.5.3.27). Catalysed by arginine dihydrolase: Nocox_10985.
2. L-Ornithine => Putrescine. Reaction R00670. No gene is listed for this step.

Reaction sequence 4 (genes listed for only part of it):
1. Putrescine => N-Acetylputrescine. Reaction R01156. No gene is listed for this step.
2. N-Acetylputrescine => N4-Acetylaminobutanal. N-Acetylputrescine + H2O + Oxygen <=> N4-Acetylaminobutanal + Ammonia + Hydrogen peroxide (R04025, EC 1.4.3.4). Catalysed by monoamine oxidase: rebO (Nocox_35350).
3. N4-Acetylaminobutanal => 4-Acetamidobutanoate. N4-Acetylaminobutanal + NAD+ + H2O <=> 4-Acetamidobutanoate + NADH + H+ (R05050, EC 1.2.1.3). Catalysed by aldehyde dehydrogenase (NAD+): aldA1 (Nocox_02980), betB2 (Nocox_11400), ald3 (Nocox_32165), geoB (Nocox_34785).
4. 4-Acetamidobutanoate => 4-Aminobutanoate. Reaction R01987. No gene is listed for this step.

Further reactions:
* Agmatine => Putrescine. Agmatine + H2O <=> Putrescine + Urea (R01157, EC 3.5.3.11). Catalysed by agmatinase: pah (Nocox_07030), gbh2 (Nocox_32405).
* gamma-Glutamyl-gamma-aminobutyraldehyde => 4-(L-gamma-Glutamylamino)butanoate. gamma-Glutamyl-gamma-aminobutyraldehyde + NAD+ + H2O <=> 4-(L-gamma-Glutamylamino)butanoate + NADH + H+ (R07417, EC 1.2.1.99). Catalysed by 4-(gamma-glutamylamino)butanal dehydrogenase: puuC (Nocox_06675).
* gamma-Glutamyl-gamma-aminobutyraldehyde => 4-(L-gamma-Glutamylamino)butanoate. gamma-Glutamyl-gamma-aminobutyraldehyde + NADP+ + H2O <=> 4-(L-gamma-Glutamylamino)butanoate + NADPH + H+ (R07418, EC 1.2.1.99). Catalysed by 4-(gamma-glutamylamino)butanal dehydrogenase: puuC.
* L-Glutamate 5-semialdehyde => L-Glutamate. L-Glutamate 5-semialdehyde + NADP+ + H2O <=> L-Glutamate + NADPH + H+ (R13148, EC 1.2.1.88). Catalysed by 1-pyrroline-5-carboxylate dehydrogenase: rocA1 (Nocox_16215).
* N(omega)-Hydroxyarginine => Nitric oxide. 2 N(omega)-Hydroxyarginine + Reduced flavodoxin + 2 Oxygen <=> 2 L-Citrulline + 2 Nitric oxide + Oxidized flavodoxin + 2 H2O (R11713, EC 1.14.14.47). Catalysed by nitric-oxide synthase, bacterial: nos (Nocox_11290).
* 4-Guanidinobutanamide => 4-Guanidinobutanoate. 4-Guanidinobutanamide + H2O <=> 4-Guanidinobutanoate + Ammonia (R03180, EC 3.5.1.4). Catalysed by amidase: aam1 (Nocox_02990), aam2 (Nocox_15480), nylA (Nocox_42075).
* L-Arginine => N(omega)-Hydroxyarginine. 2 L-Arginine + 2 Reduced flavodoxin + 2 Oxygen <=> 2 N(omega)-Hydroxyarginine + 2 Oxidized flavodoxin + 2 H2O (R11712, EC 1.14.14.47). Catalysed by nitric-oxide synthase, bacterial: nos.
* 4-Aminobutyraldehyde => 4-Aminobutanoate. 4-Aminobutyraldehyde + NADP+ + H2O <=> 4-Aminobutanoate + NADPH + H+ (R01986, EC 1.2.1.3). Catalysed by aldehyde dehydrogenase (NAD+): aldA1, betB2, ald3, geoB.
* 4-Aminobutyraldehyde => 4-Aminobutanoate. 4-Aminobutyraldehyde + NAD+ + H2O <=> 4-Aminobutanoate + NADH + H+ (R02549, EC 1.2.1.3). Catalysed by aldehyde dehydrogenase (NAD+): aldA1, betB2, ald3, geoB.
* Spermidine => 4-Aminobutyraldehyde. Spermidine + Oxygen + H2O <=> 1,3-Diaminopropane + 4-Aminobutyraldehyde + Hydrogen peroxide (R01914, EC 1.5.99.6). Catalysed by spermidine dehydrogenase: Nocox_01175.
* Spermidine => 4-Aminobutyraldehyde. Spermidine + Acceptor + H2O <=> 1,3-Diaminopropane + 4-Aminobutyraldehyde + Reduced acceptor (R01915, EC 1.5.99.6). Catalysed by spermidine dehydrogenase: Nocox_01175.
* N-Methylhydantoin <=> N-Carbamoylsarcosine. ATP + N-Methylhydantoin + 2 H2O <=> ADP + Orthophosphate + N-Carbamoylsarcosine (R03187, EC 3.5.2.14). Catalysed by N-methylhydantoinase A: apc2 (Nocox_12485), apc3 (Nocox_14000), apc6 (Nocox_25125), apc8 (Nocox_29545); N-methylhydantoinase B: apc1 (Nocox_12480), apc5 (Nocox_25120), apc7 (Nocox_29540).
* L-Glutamate 5-semialdehyde => L-Glutamate. L-Glutamate 5-semialdehyde + NAD+ + H2O <=> L-Glutamate + NADH + H+ (R00245, EC 1.2.1.88). Catalysed by 1-pyrroline-5-carboxylate dehydrogenase: rocA1.
* (S)-1-Pyrroline-5-carboxylate => L-Glutamate. (S)-1-Pyrroline-5-carboxylate + NAD+ + 2 H2O <=> L-Glutamate + NADH + H+ (R00707, EC 1.2.1.88). Catalysed by 1-pyrroline-5-carboxylate dehydrogenase: rocA1.
* L-1-Pyrroline-3-hydroxy-5-carboxylate => Hydroxyproline. Hydroxyproline + NAD+ <=> L-1-Pyrroline-3-hydroxy-5-carboxylate + NADH + H+ (R03291, EC 1.5.1.2). Catalysed by pyrroline-5-carboxylate reductase: proC1, proC2.
* L-1-Pyrroline-3-hydroxy-5-carboxylate => Hydroxyproline. Hydroxyproline + NADP+ <=> L-1-Pyrroline-3-hydroxy-5-carboxylate + NADPH + H+ (R03293, EC 1.5.1.2). Catalysed by pyrroline-5-carboxylate reductase: proC1, proC2.
* L-4-Hydroxyglutamate semialdehyde => L-erythro-4-Hydroxyglutamate. L-erythro-4-Hydroxyglutamate + NADH + H+ <=> L-4-Hydroxyglutamate semialdehyde + NAD+ + H2O (R05051, EC 1.2.1.88). Catalysed by 1-pyrroline-5-carboxylate dehydrogenase: rocA1.
* L-erythro-4-Hydroxyglutamate => (4R)-4-Hydroxy-2-oxoglutarate. L-erythro-4-Hydroxyglutamate + 2-Oxoglutarate <=> (4R)-4-Hydroxy-2-oxoglutarate + L-Glutamate (R05052, EC 2.6.1.1). Catalysed by aspartate aminotransferase: Nocox_04130, Nocox_42010.
* L-1-Pyrroline-3-hydroxy-5-carboxylate => L-erythro-4-Hydroxyglutamate. L-1-Pyrroline-3-hydroxy-5-carboxylate + NAD+ + 2 H2O <=> L-erythro-4-Hydroxyglutamate + NADH + H+ (R04444, EC 1.2.1.88). Catalysed by 1-pyrroline-5-carboxylate dehydrogenase: rocA1.
* L-1-Pyrroline-3-hydroxy-5-carboxylate => L-erythro-4-Hydroxyglutamate. L-1-Pyrroline-3-hydroxy-5-carboxylate + NADP+ + 2 H2O <=> L-erythro-4-Hydroxyglutamate + NADPH + H+ (R04445, EC 1.2.1.88). Catalysed by 1-pyrroline-5-carboxylate dehydrogenase: rocA1.
* L-Proline <=> D-Proline (R01255, EC 5.1.1.4). Catalysed by proline racemase: Nocox_26840, Nocox_26845.
* Peptide => L-Proline. Peptide + H2O <=> L-Proline + Peptide (R00135, EC 3.4.11.5). Catalysed by proline iminopeptidase: pip2 (Nocox_07705), pip4 (Nocox_37700).

Other genes on the map:
* gbh1 (Nocox_09060): Guanidinobutyrase [K25365; EC 3.5.3.7, 3.5.3.10]

Name of this pathway: Arginine and proline metabolism - Nonomuraea coxensis
KEGG pathway ncx00330
Class: Metabolism > Amino acid metabolism

Modules complete in this genome:
* Proline biosynthesis, glutamate => proline (M00015)
* Proline degradation, proline => glutamate (M00970)
* Proline metabolism (M00972)
